Target: Ighv1-80
Organism: Mus musculus (translated from human by orthology)
Evidence: text mining, prediction, high-throughput screens or automatic expansion of pathway diagrams; not curated as such by hand
Identifier: A0A075B5Y3

Text-mined or predicted regulation:
1. Runx1 regulates transcription of Ighv1-80 [PAZAR, DoRothEA confidence D; PMID 20019798]
2. Transcription factors without a cited paper, each regulates transcription of Ighv1-80: Ctcf, Egr1, Ets1, Foxa1, Tal1, Tfap2c [PAZAR, DoRothEA confidence D]